Sulfur relay system - Cyanistes caeruleus (blue tit)
KEGG pathway ccae04122
Organism: Cyanistes caeruleus (blue tit) (Eukaryotes > Animals > Birds > Passeriformes)
Genes are placed on KEGG's reference pathway by orthology. The organism may not use every step.
Class: Genetic Information Processing > Folding, sorting and degradation

Ubiquitin and ubiquitin-like proteins (Ubls) are signalling messengers that control many cellular functions, such as cell proliferation, apoptosis, and DNA repair. It is suggested that Ub-protein modification evolved from prokaryotic sulfurtransfer systems. Molybdenum cofactor (Moco) and thiamin are sulfur-containing cofactors whose biosynthesis includes a key sulfur transfer step that uses unique sulfur carrier proteins, MoaD and ThiS. Ubiquitin, MoaD, and ThiS are all structurally related proteins whose C-termini are activated through adenylation by homologous E1-like enzymes. s2T biosynthesis may share similar chemistry with Moco and thiamin synthesis. In Saccharomyces cerevisiae, Urm1 and Uba4 function as part of a ubl protein conjugation system, though they have sequence homology to bacterial sulfur-transfer enzymes and the ability to function in sulfur transfer.

[Interactions and regulation (reference wiring, genes placed by orthology)]
- NFS1 activates MPST.
- MPST activates MOCS3.
- NFS1 activates MOCS3.
- URM1 activates MOCS3.
- 111941465 [MOCS2B] binds MOCS3 and 111941386 [MOCS2A].

[Genes]
- NFS1 (111938366): cysteine desulfurase, mitochondrial [K04487; EC 2.8.1.7]
- MPST (111935386): 3-mercaptopyruvate sulfurtransferase isoform X1 [K01011; EC 2.8.1.1, 2.8.1.2]
- URM1 (111922333): ubiquitin-related modifier 1 [K12161]
- MOCS3 (111938395): adenylyltransferase and sulfurtransferase MOCS3 [K11996; EC 2.7.7.80, 2.8.1.11]
- CTU2 (111925707): cytoplasmic tRNA 2-thiolation protein 2 [K14169]
- 111941386: molybdopterin synthase sulfur carrier subunit-like [K21232]
- 111941465: molybdopterin synthase catalytic subunit [K03635; EC 2.8.1.12]
